Starch and sucrose metabolism in Saccharomonospora marina XMU15
Subsystem of EMBL GEMs Saccharomonospora marina XMU15, a genome-scale metabolic model of Saccharomonospora marina XMU15. It holds 3 reactions and 4 genes.
The model file names no subsystems; reactions are grouped by the subsystem or pathway that their identifiers have in BiGG, VMH, KEGG or MetaCyc, so a group may be only a fragment of its pathway.

- H2O + Cellobiose => 2 D-Glucose in the cytosol. Beta-glucosidase (EC 3.2.1.74), encoded by WP_009152089.1 or WP_009155850.1.
- H2O + Maltose => 2 D-Glucose in the cytosol. Alpha glucosidase (EC 3.2.1.20), encoded by WP_009156973.1.
- Maltose + Phosphate => D-Glucose + Beta D Glucose 1 phosphate in the cytosol. Maltose phosphorylase (EC 2.4.1.8), encoded by WP_009155272.1.

Genes: WP_009152089.1, WP_009155850.1, WP_009156973.1, WP_009155272.1